One subsystem of EMBL GEMs Rubellimicrobium mesophilum DSM 19309, a genome-scale metabolic model of Rubellimicrobium mesophilum DSM 19309: 6 reactions and 8 genes.
The model file names no subsystems; reactions are grouped by the subsystem or pathway that their identifiers have in BiGG, VMH, KEGG or MetaCyc, so a group may be only a fragment of its pathway.

1. Isocitrate lyase, EC 4.1.3.1
   Isocitrate -> Glyoxylate + Succinate  (cytosol)
   Genes: WP_037277880.1

2. Malic enzyme (NADP), EC 1.1.1.40
   L-Malate + NADP+ -> CO2 + NADPH + Pyruvate  (cytosol)
   Genes: WP_037279770.1 or WP_037283637.1

3. Inorganic diphosphatase, EC 3.6.1.1
   H2O + Diphosphate -> H+ + 2 Phosphate  (cytosol)
   Genes: WP_037281747.1 or WP_037281778.1 or WP_082484451.1

4. Inorganic triphosphatase, EC 3.6.1.25
   H2O + Inorganic triphosphate -> H+ + Phosphate + Diphosphate  (cytosol)
   Genes: WP_037281747.1 or WP_082484451.1

5. Phosphoenolpyruvate carboxylase, EC 4.1.1.31
   CO2 + H2O + Phosphoenolpyruvate -> H+ + Oxaloacetate + Phosphate  (cytosol)
   Genes: WP_037283564.1

6. Phosphoenolpyruvate carboxykinase, EC 4.1.1.49
   ATP + Oxaloacetate -> ADP + CO2 + Phosphoenolpyruvate  (cytosol)
   Genes: WP_037282485.1

Genes: WP_037277880.1, WP_037279770.1, WP_037283637.1, WP_037281747.1, WP_037281778.1, WP_082484451.1, WP_037283564.1, WP_037282485.1

Subsystem: Anaplerotic Reactions